AMP biosynthesis via salvage pathway in Lentilactobacillus kosonis

Class: Purine metabolism. Proteins placed by automatic annotation (unreviewed entries).

Sub-pathway: AMP from ADP
Step 1 of 1: adenylate kinase (EC 2.7.4.3). Genes: adk (NBRC111893_1400, A0A401FLJ1)
  AMP + ATP = 2 ADP [RHEA:12973]

Sub-pathway: AMP from adenine
Step 1 of 1: adenine phosphoribosyltransferase (EC 2.4.2.7). Genes: apt (NBRC111893_2300, A0A401FP64)
  AMP + diphosphate = 5-phospho-alpha-D-ribose 1-diphosphate + adenine [RHEA:16609]
